L-homocysteine biosynthesis in Rufibacter immobilis

Class: Amino-acid biosynthesis. Proteins placed by automatic annotation (unreviewed entries).

Sub-pathway: L-homocysteine from S-adenosyl-L-homocysteine
Step 1 of 1: adenosylhomocysteinase (EC 3.13.2.1). Genes: ahcY (EFA69_01460, A0A3M9N6U9)
  S-adenosyl-L-homocysteine + H2O = L-homocysteine + adenosine [RHEA:21708]
